Butirosin and neomycin biosynthesis in Rahnella sp. (strain Y9602)
Subsystem of Path2Models BMID000000140253, a genome-scale metabolic model of Rahnella sp. (strain Y9602). It holds 3 reactions and 3 genes.
The model assigns no subsystems; reactions are grouped by the KEGG pathway of their KEGG reaction, so a group may be only a fragment of its pathway. Arrows are two-way because the pipeline did not curate directions.

1. ATP:D-glucose 6-phosphotransferase, EC 2.7.1.1, 2.7.1.2
   H(+) + beta-D-glucose 6-phosphate(2-) + ADP ⇌ ATP + D-glucopyranose  (intracellular)
   Genes: Rahaq_1130

2. FMNH2:NADP+ oxidoreductase, EC 1.5.1.-, 1.5.1.29, 1.5.1.38, 1.5.1.39
   2 H(+) + flavin mononucleotide + NADPH ⇌ FMNH2 + NADP(+)  (intracellular)
   Genes: Rahaq_1538 or Rahaq_4151

3. FMNH2:NAD+ oxidoreductase, EC 1.5.1.-, 1.5.1.29, 1.5.1.39, 1.5.1.41, 1.5.1.42
   2 H(+) + NADH(2-) + flavin mononucleotide ⇌ FMNH2 + NAD(+)  (intracellular)
   Genes: Rahaq_4151 or Rahaq_1538

Genes: Rahaq_1130, Rahaq_1538, Rahaq_4151